Homologous recombination - Frateuria soli
KEGG pathway fsg03440
Organism: Frateuria soli (Prokaryotes > Bacteria > other Gammaproteobacteria > Frateuria)
Projected from a reference pathway through KEGG orthologs, so not all of it need apply to this organism.
Class: Genetic Information Processing > Replication and repair

[Genes]
- recJ (LQ771_07560): single-stranded-DNA-specific exonuclease RecJ [K07462; EC 3.1.-.-]
- ssb (LQ771_01710): single-stranded DNA-binding protein [K03111]
- recF (LQ771_14975): DNA replication/repair protein RecF [K03629]
- recO (LQ771_07935): DNA repair protein RecO [K03584]
- recR (LQ771_08850): recombination mediator RecR [K06187]
- recA (LQ771_10715): recombinase RecA [K03553]
- polA (LQ771_13270): DNA polymerase I [K02335; EC 2.7.7.7]
- ruvA (LQ771_02095): Holliday junction branch migration protein RuvA [K03550]
- ruvB (LQ771_02105): Holliday junction branch migration DNA helicase RuvB [K03551; EC 5.6.2.4]
- ruvC (LQ771_02090): crossover junction endodeoxyribonuclease RuvC [K01159; EC 3.1.21.10]
- recG (LQ771_01030): ATP-dependent DNA helicase RecG [K03655; EC 5.6.2.4]
- LQ771_00660: UvrD-helicase domain-containing protein [K03582; EC 3.1.11.5]
- recC (LQ771_00655): exodeoxyribonuclease V subunit gamma [K03583; EC 3.1.11.5]
- recD (LQ771_00665): exodeoxyribonuclease V subunit alpha [K03581; EC 3.1.11.5]
- dnaE (LQ771_11455): DNA polymerase III subunit alpha [K02337; EC 2.7.7.7]
- dnaN (LQ771_14980): DNA polymerase III subunit beta [K02338; EC 2.7.7.7]
- dnaX (LQ771_08860): DNA polymerase III subunit gamma/tau [K02343; EC 2.7.7.7]
- holA (LQ771_09170): DNA polymerase III subunit delta [K02340; EC 2.7.7.7]
- holB (LQ771_08750): DNA polymerase III subunit delta' [K02341; EC 2.7.7.7]
- dnaQ (LQ771_08060): DNA polymerase III subunit epsilon [K02342; EC 2.7.7.7]
- LQ771_01995: DNA polymerase III subunit chi [K02339; EC 2.7.7.7]
- LQ771_00305: primosomal protein N' [K04066; EC 5.6.2.4]
